KBase model GCF_001305615.1: genome-scale metabolic model of Actibacterium sp. EMB200-NS6

The model has 1129 reactions, 1041 metabolites and 902 genes. Metabolites by compartment: cytosol 976, extracellular space 65.
The model file names no subsystems; reactions are grouped by the subsystem or pathway that their identifiers have in BiGG, VMH, KEGG or MetaCyc, so a group may be only a fragment of its pathway.

Subsystems (reactions, genes):
- Reactions with no subsystem: 191, 207
- Glycerophospholipid metabolism: 93, 19
- Exchange and demand reactions: 67, 0
- Purine metabolism: 63, 48
- Pyrimidine metabolism: 47, 39
- Transport: 45, 84
- Porphyrin and chlorophyll metabolism: 35, 28
- Fatty acid biosynthesis: 29, 25
- Glycine, serine and threonine metabolism: 25, 32
- Arginine and proline metabolism: 20, 25
- Glycolysis / Gluconeogenesis: 19, 37
- Phenylalanine, tyrosine and tryptophan biosynthesis: 19, 17
- Fatty acid elongation: 18, 15
- Lipopolysaccharide biosynthesis: 18, 10
- Histidine metabolism: 16, 25
- Transport, Inner Membrane: 16, 55
- Pentose phosphate pathway: 15, 15
- Alanine, aspartate and glutamate metabolism: 14, 21
- Nicotinate and nicotinamide metabolism: 14, 13
- Folate biosynthesis: 13, 17
- Cysteine and methionine metabolism: 13, 14
- Valine, leucine and isoleucine degradation: 13, 29
- Ubiquinone and other terpenoid-quinone biosynthesis: 13, 11
- Terpenoid backbone biosynthesis: 12, 6
- Glyoxylate and dicarboxylate metabolism: 12, 22
- Oxidative Phosphorylation: 11, 17
- Citrate cycle (TCA cycle): 11, 9
- Pantothenate and CoA biosynthesis: 11, 8
- Lipopolysaccharide Biosynthesis / Recycling: 10, 0
- Vitamin B6 metabolism: 9, 10
- Riboflavin metabolism: 9, 8
- Valine, leucine and isoleucine biosynthesis: 9, 7
- Lysine biosynthesis: 9, 6
- Benzoate degradation: 8, 9
- Amino sugar and nucleotide sugar metabolism: 8, 13
- One carbon pool by folate: 8, 6
- Peptidoglycan biosynthesis: 7, 4
- Phenylalanine metabolism: 7, 12
- Thiamine metabolism: 7, 5
- Inorganic Ion Transport and Metabolism: 7, 21
- Pyruvate metabolism: 7, 9
- Glutathione metabolism: 6, 11
- Streptomycin biosynthesis: 6, 7
- Propanoate metabolism: 6, 6
- Fatty Acid Degradation: 6, 16
- beta-Alanine metabolism: 5, 20
- Cofactor and Prosthetic Group Biosynthesis: 5, 8
- Fructose and mannose metabolism: 5, 6
- Nitrogen metabolism: 4, 9
- Carbon fixation in photosynthetic organisms: 4, 7
- Galactose metabolism: 4, 9
- Starch and sucrose metabolism: 3, 3
- Lysine degradation: 3, 6
- D-Alanine metabolism: 3, 2
- Pentose and glucuronate interconversions: 3, 4
- D-Glutamine and D-glutamate metabolism: 3, 3
- Naphthalene degradation: 3, 2
- Synthesis and degradation of ketone bodies: 3, 5
- Alternate Carbon Metabolism: 3, 3
- Glycerolipid metabolism: 3, 12
- glycerol-3-phosphate to cytochrome bo oxidase electron transfer: 2, 1
- Taurine and hypotaurine metabolism: 2, 2
- Transport, Vacuolar: 2, 2
- Inositol phosphate metabolism: 2, 1
- Methane metabolism: 2, 4
- Sulfur metabolism: 2, 4
- Aminobenzoate degradation: 2, 12
- superpathway of chorismate metabolism: 2, 1
- Tyrosine metabolism: 2, 2
- Citric Acid Cycle: 2, 5
- adenosylcobalamin biosynthesis II (aerobic): 2, 3
- aerobic respiration I (cytochrome c): 2, 6
- long-chain fatty acid activation: 2, 4
- Valine, leucine, and isoleucine metabolism: 2, 5
- Lipid A-core biosynthesis (E. coli K-12): 2, 0
- Biosynthesis of siderophore group nonribosomal peptides: 1, 2
- superpathway of (Kdo)2-lipid A biosynthesis: 1, 1
- (aminomethyl)phosphonate degradation: 1, 1
- Cysteine Metabolism: 1, 1
- Polycyclic aromatic hydrocarbon degradation: 1, 2
- Purine and Pyrimidine Biosynthesis: 1, 1
- Cyanoamino acid metabolism: 1, 3
- Vitamin B12 metabolism: 1, 1
- catechol degradation to beta-ketoadipate: 1, 1
- superpathway of phospholipid biosynthesis I (bacteria): 1, 2
- Peptidoglycan Metabolism: 1, 1
- superoxide radicals degradation: 1, 3
- choline-O-sulfate degradation: 1, 2
- Dioxin degradation: 1, 2
- Oxidoreduction of electron transfer metabolites: 1, 15
- rubber biosynthesis: 1, 1
- Alanine and Aspartate Metabolism: 1, 1
- Lipids: 1, 1
- ATP biosynthesis: 1, 9
- Biotin metabolism: 1, 1
- Butanoate metabolism: 1, 4
- acetoin degradation: 1, 4
- Selenocompound metabolism: 1, 1
- pyruvate fermentation to hexanol (engineered): 1, 1
- L-valine degradation I: 1, 3
- Carbon fixation pathways in prokaryotes: 1, 5
- superpathway of cytosolic glycolysis (plants), pyruvate dehydrogenase and TCA cycle: 1, 3
- Channel-type facilitator: 1, 4
- Styrene degradation: 1, 1
- trehalose biosynthesis I: 1, 3
- Nucleotide Metabolism: 1, 1
- superpathway of histidine, purine, and pyrimidine biosynthesis: 1, 1
- Transport, Outer Membrane Porin: 1, 3
- Tryptophan metabolism: 1, 1
- pentose phosphate pathway (oxidative branch) I: 1, 1
- Fatty acid activation: 1, 4
- Threonine and Lysine Metabolism: 1, 0
- Transport, extracellular: 1, 0
- Fatty acid synthesis: 1, 0
- L-lysine biosynthesis I: 1, 0
- Teichoic acid biosynthesis: 1, 0
- Toluene degradation: 1, 0
- L-leucine degradation I: 1, 0

Biomass reaction GramNegativeBiomass auto biomass: 35.5403 H2O + 40.1102 ATP + 0.00309647 NAD + 0.00309647 NADP + 0.00309647 CoA + 0.00309647 FAD + 0.00309647 Pyridoxal phosphate + 0.00309647 S-Adenosyl-L-methionine + 0.219088 L-Glutamate + 0.00309647 Heme + 0.00309647 Mn2+ + 0.50987 Glycine + 0.00309647 Zn2+ + 0.427934 L-Alanine + 0.135407 GTP + 0.285438 L-Lysine + 0.200831 L-Aspartate + 0.00309647 GSH + 0.00309647 Sulfate + 0.246697 L-Arginine + 0.0841036 CTP + 0.219088 L-Glutamine + 0.179456 L-Serine + 0.00309647 TPP + 0.00309647 Cu2+ + 0.127801 L-Methionine + 0.0908319 UTP + 0.00309647 Ca2+ + 0.0472019 L-Tryptophan + 0.154519 L-Phenylalanine + 0.120677 L-Tyrosine + 0.0761465 L-Cysteine + 0.00309647 Tetrahydrofolate + 0.00309647 Cl- + 0.375389 L-Leucine + 0.0115012 dATP + 0.00309647 Putrescine + 0.0792636 L-Histidine + 0.184355 L-Proline + 0.200831 L-Asparagine + 0.00309647 Co2+ + 0.352233 L-Valine + 0.211073 L-Threonine + 0.00309647 Calomide + 0.00309647 10-Formyltetrahydrofolate + 0.00309647 K+ + 0.00309647 Riboflavin + 0.0205355 dGTP + 0.00309647 Mg + 0.00309647 Spermidine + 0.241799 L-Isoleucine + 0.00309647 5-Methyltetrahydrofolate + 0.0205355 dCTP + 0.0115012 TTP + 0.00309647 Siroheme + 0.0250106 Bactoprenyl diphosphate + 0.00309647 Fe2+ + 0.00309647 fe3 + 0.00309647 ACP + 0.00309647 2-Demethylmenaquinone 8 + 0.0250106 core oligosaccharide lipid A + 0.00309647 Menaquinone 8 + 0.010648 phosphatidylethanolamine dioctadecanoyl + 0.010648 Phosphatidylglycerol dioctadecanoyl + 0.00309647 Ubiquinone-8 + 0.0250106 Peptidoglycan polymer (n subunits) + 0.010648 Diisoheptadecanoylphosphatidylethanolamine + 0.010648 Dianteisoheptadecanoylphosphatidylethanolamine + 0.010648 Diisoheptadecanoylphosphatidylglycerol + 0.010648 Dianteisoheptadecanoylphosphatidylglycerol + 0.010648 Stearoylcardiolipin (B. subtilis) + 0.010648 Isoheptadecanoylcardiolipin (B. subtilis) + 0.010648 Anteisoheptadecanoylcardiolipin (B. subtilis) + Protein biosynthesis + DNA replication + RNA transcription => 40 ADP + 39.9969 Phosphate + 0.484591 PPi + 40 H+ + 0.00309647 Dimethylbenzimidazole + 0.00309647 Cobinamide + Biomass + 0.00309647 apo-ACP + 0.0250106 Peptidoglycan polymer (n-1 subunits)